# Q65XC8
Organism: Oryza sativa Japonica Group

Ligands in cell-cell communication lists:
1. Os01g0130400: listed by PlantPhoneDB; from orthologs
2. Os03g0610650 (Serpin-ZXA): listed by PlantPhoneDB; from orthologs
3. Os03g0610800 (Serpin-ZXB): listed by PlantPhoneDB; from orthologs
4. Q9LGC6: listed by PlantPhoneDB; from orthologs